MapMan bin: Protein modification > phosphorylation > TKL protein kinase superfamily > LRR-VI protein kinase families > protein kinase (LRR-VI-2)
Species: Musa acuminata
Database: MapMan bin assignment (PLAZA 5.0)
Identifier: 18.4.1.6.2
Parent bin: Protein modification > phosphorylation > TKL protein kinase superfamily > LRR-VI protein kinase families

Genes assigned to this bin (9):
Ma03_g28370 Ma04_g08110 Ma04_g15190 Ma04_g19240 Ma05_g08210 Ma05_g10500 Ma05_g30440 Ma07_g26720 Ma09_g24150
